Sulfur metabolism in Tuber melanosporum (strain Mel28)
Subsystem of Path2Models BMID000000141477, a genome-scale metabolic model of Tuber melanosporum (strain Mel28). It holds 12 reactions and 10 genes.
The model assigns no subsystems; reactions are grouped by the KEGG pathway of their KEGG reaction, so a group may be only a fragment of its pathway. Arrows are two-way because the pipeline did not curate directions.

- acetate + L-cysteine zwitterion <=> O-acetyl-L-serine zwitterion + hydrogen sulfide in the intracellular. O3-acetyl-L-serine:hydrogen-sulfide 2-amino-2-carboxyethyltransferase (EC 2.5.1.47, 2.5.1.49, 2.5.1.65, 4.2.99.8), encoded by GSTUM_00003830001 or GSTUM_00008902001.
- O-succinyl-L-homoserinate(1-) + hydrogen sulfide <=> homocysteine zwitterion + succinate(2-) in the intracellular. O4-succinyl-L-homoserine:hydrogen sulfide S-(3-amino-3-carboxypropyl)transferase (EC 2.5.1.-, 2.5.1.48, 4.2.99.9), encoded by GSTUM_00009043001.
- 3 H2O + 3 NADP(+) + hydrogen sulfide <=> 3 H(+) + 3 NADPH + HSO(3)(-) in the intracellular. hydrogen-sulfide:NADP+ oxidoreductase (EC 1.8.1.2, 1.8.2.2), encoded by GSTUM_00000610001 or GSTUM_00010016001.
- H(+) + thioredoxin disulfide + adenosine 3',5'-bisphosphate + HSO(3)(-) <=> thioredoxin + 3'-phosphoadenosine-5'-phosphosulfate in the intracellular. adenosine 3',5'-bisphosphate,sulfite:oxidized-thioredoxin oxidoreductase (3'-phosphoadenosine-5'-phosphosulfate -forming) (EC 1.8.4.8), encoded by GSTUM_00002663001.
- H(+) + 3'-phosphoadenosine-5'-phosphosulfate + ADP <=> adenosine 5'-phosphosulfate + ATP in the intracellular. ATP:adenylylsulfate 3'-phosphotransferase (EC 2.7.1.25), encoded by GSTUM_00003745001 or GSTUM_00006994001.
- H(+) + ATP + sulfate <=> diphosphate(3-) + adenosine 5'-phosphosulfate in the intracellular. ATP:sulfate adenylyltransferase (EC 2.7.7.4), encoded by GSTUM_00002747001.
- H2O + 3'-phosphoadenosine-5'-phosphosulfate <=> adenosine 5'-phosphosulfate + phosphate in the intracellular. 3'-Phospho-5'-adenylyl sulfate 3'-phosphohydrolase (EC 3.1.3.7), encoded by GSTUM_00006994001 or GSTUM_00003745001.
- H(+) + sulfate + ADP <=> adenosine 5'-phosphosulfate + phosphate in the intracellular. ADP:sulfate adenylyltransferase (EC 2.7.7.5), encoded by GSTUM_00002747001.
- H2O + adenosine 5'-phosphosulfate <=> 2 H(+) + AMP + sulfate in the intracellular. Adenylylsulfate sulfohydrolase (EC 3.6.2.1), encoded by GSTUM_00002747001.
- H2O + dioxygen + HSO(3)(-) <=> H(+) + hydrogen peroxide + sulfate in the intracellular. Sulfite:oxygen oxidoreductase (EC 1.8.3.1), encoded by GSTUM_00003848001.
- 8 H(+) + 3 reduced ferredoxin + HSO(3)(-) <=> 3 oxidized ferredoxin + 3 H2O + hydrogen sulfide in the intracellular. Hydrogen-sulfide:ferredoxin oxidoreductase (EC 1.8.7.1), encoded by GSTUM_00000610001 or GSTUM_00010016001.
- 3 H2O + hydrogen sulfide + an oxidized electron acceptor <=> 6 H(+) + AH2 + HSO(3)(-) in the intracellular. hydrogen-sulfide:acceptor oxidoreductase (EC 1.8.99.1), encoded by GSTUM_00000610001 or GSTUM_00010016001.

Genes: GSTUM_00002747001, GSTUM_00003745001, GSTUM_00006994001, GSTUM_00009043001, GSTUM_00003830001, GSTUM_00008902001, GSTUM_00002663001, GSTUM_00003848001, GSTUM_00000610001, GSTUM_00010016001